A KEGG organism pathway
Organism: Cannabis sativa (hemp) (Eukaryotes > Plants > Eudicots > Hemp family)
Derived from the reference map by orthology, which does not show that the pathway is active here.

[Reactions]
GM1 => GM2. GM1 + H2O <=> GM2 + D-Galactose (R06010, EC 3.2.1.23). Catalysed by beta-galactosidase: 115706967.
GM2 => GM3. GM2 + H2O <=> GM3 + N-Acetyl-D-galactosamine (R06004, EC 3.2.1.52). Catalysed by hexosaminidase: 115695950, 115699114, 115707986.

The pathway described above: Glycosphingolipid biosynthesis - ganglio series - Cannabis sativa (hemp)
KEGG pathway csav00604
Class: Metabolism > Glycan biosynthesis and metabolism
